# beta-Alanine metabolism - Macrotis lagotis (bilby)
KEGG pathway mlao00410
Organism: Macrotis lagotis (bilby) (Eukaryotes > Animals > Mammals > other Metatheria)
Derived from the reference map by orthology, which does not show that the pathway is active here.
Only part of this genome's gene assignments is listed here.
Class: Metabolism > Metabolism of other amino acids

[Pyrimidine degradation, uracil => beta-alanine, thymine => 3-aminoisobutanoate (module M00046, complete in this genome)]
(1) Uracil <=> 5,6-Dihydrouracil. 5,6-Dihydrouracil + NADP+ <=> Uracil + NADPH + H+ (R00978, EC 1.3.1.2). Catalysed by dihydropyrimidine dehydrogenase (NADP+): DPYD (141488278).
(2) 5,6-Dihydrouracil <=> 3-Ureidopropionate. 5,6-Dihydrouracil + H2O <=> 3-Ureidopropionate (R02269, EC 3.5.2.2). Catalysed by dihydropyrimidinase: DPYS (141498017).
(3) 3-Ureidopropionate <=> beta-Alanine. 3-Ureidopropionate + H2O <=> beta-Alanine + CO2 + Ammonia (R00905, EC 3.5.1.6). Catalysed by beta-ureidopropionase: UPB1 (141497152).
(4) New starting compound: Thymine => (R)-5,6-Dihydrothymine. (R)-5,6-Dihydrothymine + NADP+ <=> Thymine + NADPH + H+ (R01415, EC 1.3.1.2). Catalysed by dihydropyrimidine dehydrogenase (NADP+): DPYD.
(5) (R)-5,6-Dihydrothymine => (R)-3-Ureidoisobutyrate. (R)-5,6-Dihydrothymine + H2O <=> (R)-3-Ureidoisobutyrate (R03055, EC 3.5.2.2). Catalysed by dihydropyrimidinase: DPYS.
(6) (R)-3-Ureidoisobutyrate => (R)-3-Amino-2-methylpropanoate. (R)-3-Ureidoisobutyrate + H2O <=> (R)-3-Amino-2-methylpropanoate + CO2 + Ammonia (R04666, EC 3.5.1.6). Catalysed by beta-ureidopropionase: UPB1.

[Malonate semialdehyde pathway, propanoyl-CoA => acetyl-CoA (module M00013, partly present)]
(1) Propanoyl-CoA <=> Propenoyl-CoA. Electron-transferring flavoprotein + Propanoyl-CoA <=> Reduced electron-transferring flavoprotein + Propenoyl-CoA (R04432, EC 1.3.8.1). Catalysed by butyryl-CoA dehydrogenase: ACADS (141501758). Alternatively: Propanoyl-CoA + Oxygen <=> Propenoyl-CoA + Hydrogen peroxide (R12356, EC 1.3.3.6). Catalysed by acyl-CoA oxidase: 141492021, ACOX1 (141514069).
(2) Propenoyl-CoA <=> 3-Hydroxypropionyl-CoA. 3-Hydroxypropionyl-CoA <=> Propenoyl-CoA + H2O (R03045, EC 4.2.1.17). Catalysed by enoyl-CoA hydratase: ECHS1 (141520789); enoyl-CoA hydratase / 3-hydroxyacyl-CoA dehydrogenase / 3,2-trans-enoyl-CoA isomerase: EHHADH (141489006); enoyl-CoA hydratase / long-chain 3-hydroxyacyl-CoA dehydrogenase: HADHA (141504725).
(3) 3-Hydroxypropionyl-CoA <=> 3-Hydroxypropanoate. 3-Hydroxypropanoate + CoA <=> 3-Hydroxypropionyl-CoA + H2O (R03158, EC 3.1.2.4). Catalysed by 3-hydroxyisobutyryl-CoA hydrolase: HIBCH (141507633).
(4) 3-Hydroxypropanoate <=> 3-Oxopropanoate. Reaction R01608.
(5) 3-Oxopropanoate => Acetyl-CoA. 3-Oxopropanoate + CoA + NAD+ <=> Acetyl-CoA + CO2 + NADH + H+ (R00705, EC 1.2.1.18, 1.2.1.27). Catalysed by malonate-semialdehyde dehydrogenase (acetylating) / methylmalonate-semialdehyde dehydrogenase: ALDH6A1 (141522360). Alternatively: 3-Oxopropanoate + CoA + NADP+ <=> Acetyl-CoA + CO2 + NADPH + H+ (R00706, EC 1.2.1.18). Catalysed by malonate-semialdehyde dehydrogenase (acetylating) / methylmalonate-semialdehyde dehydrogenase: ALDH6A1.

[Further reactions]
beta-Alanine <=> 3-Oxopropanoate. beta-Alanine + 2-Oxoglutarate <=> 3-Oxopropanoate + L-Glutamate (R00908, EC 2.6.1.19). Catalysed by 4-aminobutyrate aminotransferase / (S)-3-amino-2-methylpropionate transaminase: ABAT (141495235).
beta-Alanine <=> beta-Alanyl-L-lysine. ATP + L-Lysine + beta-Alanine <=> ADP + Orthophosphate + beta-Alanyl-L-lysine (R00910, EC 6.3.2.11). Catalysed by carnosine synthase: CARNS1 (141518688).
beta-Alanine => beta-Alanyl-L-arginine. ATP + L-Arginine + beta-Alanine <=> ADP + Orthophosphate + beta-Alanyl-L-arginine (R00912, EC 6.3.2.11). Catalysed by carnosine synthase: CARNS1.
beta-Alanine => Carnosine. ATP + L-Histidine + beta-Alanine <=> ADP + Orthophosphate + Carnosine (R01164, EC 6.3.2.11). Catalysed by carnosine synthase: CARNS1.
Carnosine => beta-Alanine + L-Histidine. Carnosine + H2O <=> beta-Alanine + L-Histidine (R01166, EC 3.4.13.18, 3.4.13.20). Catalysed by beta-Ala-His dipeptidase: CNDP1 (141503369); cytosolic nonspecific dipeptidase: CNDP2 (141498254).
beta-Alanine => beta-Alanyl-N(pi)-methyl-L-histidine. ATP + N(pi)-Methyl-L-histidine + beta-Alanine <=> ADP + Orthophosphate + beta-Alanyl-N(pi)-methyl-L-histidine (R03286, EC 6.3.2.11). Catalysed by carnosine synthase: CARNS1.
beta-Alanyl-N(pi)-methyl-L-histidine => beta-Alanine. beta-Alanyl-N(pi)-methyl-L-histidine + H2O <=> beta-Alanine + N(pi)-Methyl-L-histidine (R03288, EC 3.4.13.20). Catalysed by beta-Ala-His dipeptidase: CNDP1.
Malonyl-CoA => Acetyl-CoA. Malonyl-CoA <=> Acetyl-CoA + CO2 (R00233, EC 4.1.1.9). Catalysed by malonyl-CoA decarboxylase: MLYCD (141504629).
3-Aminopropanal => beta-Alanine. 3-Aminopropanal + NAD+ + H2O <=> beta-Alanine + NADH + H+ (R00904, EC 1.2.1.3, 1.2.1.5). Catalysed by aldehyde dehydrogenase (NAD+): ALDH3A2 (141488842), ALDH1B1 (141500408), ALDH2 (141501607); aldehyde dehydrogenase (NAD(P)+): ALDH3A1 (141488840), ALDH3B1 (141518672), 141518675; aldehyde dehydrogenase family 9 member A1: ALDH9A1 (141512721); aldehyde dehydrogenase family 7 member A1: ALDH7A1 (141502442).
4-Aminobutyraldehyde => 4-Aminobutanoate. 4-Aminobutyraldehyde + NAD+ + H2O <=> 4-Aminobutanoate + NADH + H+ (R02549, EC 1.2.1.3). Catalysed by aldehyde dehydrogenase (NAD+): ALDH3A2, ALDH1B1, ALDH2; aldehyde dehydrogenase family 9 member A1: ALDH9A1; aldehyde dehydrogenase family 7 member A1: ALDH7A1.
1,3-Diaminopropane => 3-Aminopropanal. 1,3-Diaminopropane + Oxygen + H2O <=> 3-Aminopropanal + Ammonia + Hydrogen peroxide (R03139, EC 1.4.3.21). Catalysed by primary-amine oxidase: 141513714, AOC2 (141513718).

[Modules complete in this genome]
Pyrimidine degradation, uracil => beta-alanine, thymine => 3-aminoisobutanoate (M00046)
